Organism: Oryza sativa ssp. indica
Source: MapMan bin assignment (PLAZA 5.0)

Genes assigned to this bin (1):
- OsR498G1221199400.01

MapMan bin: Cell cycle organisation > DNA replication > elongation > DNA polymerase alpha complex > replication fork tethering component POLA2
Identifier: 13.2.3.1.2
Parent bin: Cell cycle organisation > DNA replication > elongation > DNA polymerase alpha complex
